Organism: Equus caballus

Ligands in cell-cell communication lists:
- FAT1: listed by ConnectomeDB2025; inferred from the human pair; PMID 33420124
- IHH: listed by ConnectomeDB2025; inferred from the human pair; PMID 23665349
- LRRTM4: listed by ConnectomeDB2025; inferred from the human pair; PMID 23911103
- WNT3A: listed by ConnectomeDB2025; inferred from the human pair; PMID 30963603

Receptor: GPC3